Organism: Rattus norvegicus (translated from human by orthology)

Regulation collected from pathway and interaction resources:
1. Binding partners, no direction known: Eif4b [HuRI, IntAct; PMID 27107012, 32296183]

Target: A6KMP0
Identifier: A6KMP0